# Naphthalene degradation - Macrococcus sp. IME1552
KEGG pathway macr00626
Organism: Macrococcus sp. IME1552 (Prokaryotes > Bacteria > Bacilli > Macrococcus)
The steps and any description are KEGG's general ones. This genome's genes are matched to them by orthology.
Class: Metabolism > Xenobiotics biodegradation and metabolism

[Reactions]
- 1-Hydroxymethylnaphthalene => 1-Naphthaldehyde. 1-Hydroxymethylnaphthalene + NAD+ <=> 1-Naphthaldehyde + NADH + H+ (R06917, EC 1.1.1.1). Catalysed by S-(hydroxymethyl)glutathione dehydrogenase / alcohol dehydrogenase: BHM04_10210; alcohol dehydrogenase, propanol-preferring: BHM04_07700.
- (2-Naphthyl)methanol => 2-Naphthaldehyde. (2-Naphthyl)methanol + NAD+ <=> 2-Naphthaldehyde + NADH + H+ (R06927, EC 1.1.1.1). Catalysed by S-(hydroxymethyl)glutathione dehydrogenase / alcohol dehydrogenase: BHM04_10210; alcohol dehydrogenase, propanol-preferring: BHM04_07700.
